Flp/Tad pili in Kaustia mangrovi R1DC25

Genome GCF_015482775.1 (Alphaproteobacteria); 3 of 12 orthologous groups present.

- CpaC, Flp/Tad pilus assembly secretin CpaC/RcpA (COG4964): HW532_RS09820 (WP_246479810.1, 452 aa), HW532_RS17510 (WP_213161697.1, 429 aa)
- CpaF, Flp/Tad pilus assembly ATPase CpaF/TadA (COG4962): HW532_RS08635 (WP_213163989.1, 327 aa)
- TadD, Flp/Tad pilus assembly pilotin TadD, contains TPR repeats (COG5010): HW532_RS03200 (WP_213163030.1, 616 aa), HW532_RS05370 (WP_213163410.1, 213 aa), HW532_RS09810 (WP_213164194.1, 267 aa), HW532_RS17495 (WP_213161694.1, 249 aa)
Not found in this genome: CpaA (COG4960), CpaB (COG3745), CpaE (COG4963), Flp (COG3847), RcpB (COG6008), TadB (COG4965), TadC (COG2064), TadE (COG4961), TadF (COG6007)
